Transport in Pseudomonas taeanensis MS 3
Subsystem of EMBL GEMs Pseudomonas taeanensis MS 3, a genome-scale metabolic model of Pseudomonas taeanensis MS 3. It holds 66 reactions and 90 genes.
The model file names no subsystems; reactions are grouped by the subsystem or pathway that their identifiers have in BiGG, VMH, KEGG or MetaCyc, so a group may be only a fragment of its pathway.

1. 2 Phosphoglycolate transport inout via proton symport
   H+ [extracellular space] + 2-Phosphoglycolate [extracellular space] <-> 2-Phosphoglycolate [cytosol] + H+ [cytosol]

2. 4-hydroxy-L-threonine transport
   4-Hydroxy-L-threonine [extracellular space] <-> 4-Hydroxy-L-threonine [periplasm]
   Genes: WP_025166951.1

3. Adenosine transport in via proton symport
   Adenosine [extracellular space] + H+ [extracellular space] -> Adenosine [cytosol] + H+ [cytosol]
   Genes: WP_025164399.1

4. L-arabinose transport via ABC system, EC 3.6.3.17
   ATP [cytosol] + H2O [cytosol] + L-Arabinose [extracellular space] -> ADP [cytosol] + L-Arabinose [cytosol] + H+ [cytosol] + Phosphate [cytosol]
   Genes: WP_025163664.1

5. L aspartate reversible transport via proton symport
   L-Aspartate [extracellular space] + H+ [extracellular space] <-> L-Aspartate [cytosol] + H+ [cytosol]
   Genes: WP_025163802.1

6. Cadminum transport out via antiport
   Cadmium [cytosol] + H+ [extracellular space] + Potassium [extracellular space] -> H+ [cytosol] + Potassium [cytosol] + Cadmium [extracellular space]
   Genes: WP_025164993.1

7. Choline transport via ABC system
   ATP [cytosol] + H2O [cytosol] + Choline [extracellular space] -> ADP [cytosol] + Choline [cytosol] + H+ [cytosol] + Phosphate [cytosol]
   Genes: WP_025164381.1 and WP_025164382.1 and WP_025164383.1 and WP_025164384.1

8. Citrate transport in via Ni complex
   Citrate [extracellular space] + H+ [extracellular space] + Nickel [extracellular space] -> Citrate [cytosol] + H+ [cytosol] + Nickel [cytosol]

9. Cytosine transport in via proton symport
   Cytosine [extracellular space] + H+ [extracellular space] -> Cytosine [cytosol] + H+ [cytosol]
   Genes: WP_025164399.1 or WP_025167276.1

10. Copper export via ATPase, EC 3.6.3.4
   ATP [cytosol] + Cu2+ [cytosol] + H2O [cytosol] -> ADP [cytosol] + H+ [cytosol] + Phosphate [cytosol] + Cu2+ [extracellular space]
   Genes: WP_025166210.1 or WP_025167563.1

11. D-alanine transport via proton symport
   D-Alanine [extracellular space] + H+ [extracellular space] <-> D-Alanine [cytosol] + H+ [cytosol]
   Genes: WP_025163408.1 or WP_025163791.1 or WP_025164868.1 or WP_025165216.1

12. D-serine transport via proton symport
   H+ [extracellular space] + D-Serine [extracellular space] <-> H+ [cytosol] + D-Serine [cytosol]
   Genes: WP_025164868.1

13. Ethanolamine transport inout via proton symport
   Ethanolamine [extracellular space] + H+ [extracellular space] -> Ethanolamine [cytosol] + H+ [cytosol]
   Genes: WP_025167647.1

14. Iron (II) transport via ABC system
   ATP [cytosol] + H2O [cytosol] + Fe2+ [extracellular space] -> ADP [cytosol] + Fe2+ [cytosol] + H+ [cytosol] + Phosphate [cytosol]
   Genes: WP_025166063.1 or WP_025167264.1

15. Iron (III) transport via ABC system, EC 3.6.3.30
   ATP [cytosol] + H2O [cytosol] + Fe3+ [extracellular space] -> ADP [cytosol] + Fe3+ [cytosol] + H+ [cytosol] + Phosphate [cytosol]
   Genes: WP_025167264.1

16. Iron  III  dicitrate transport via ABC system
   ATP [cytosol] + H2O [cytosol] + 2 Citrate [extracellular space] + Fe3+ [extracellular space] -> ADP [cytosol] + 2 Citrate [cytosol] + Fe3+ [cytosol] + H+ [cytosol] + Phosphate [cytosol]
   Genes: WP_025166694.1

17. D-fructose transport via PEP:Pyr PTS
   Phosphoenolpyruvate [cytosol] + D-Fructose [extracellular space] -> D-Fructose 1-phosphate [cytosol] + Pyruvate [cytosol]
   Genes: WP_025166946.1 and WP_025166948.1

18. Fumarate reversible transport via symport
   Fumarate [extracellular space] + H+ [extracellular space] <-> Fumarate [cytosol] + H+ [cytosol]
   Genes: WP_025163802.1

19. D-galacturonate transport via proton symport, reversible
   D-Galacturonate [extracellular space] + H+ [extracellular space] <-> D-Galacturonate [cytosol] + H+ [cytosol]
   Genes: WP_025165003.1

20. D-glucose transport via ABC system, EC 3.6.3.17
   ATP [cytosol] + H2O [cytosol] + D-Glucose [extracellular space] -> ADP [cytosol] + D-Glucose [cytosol] + H+ [cytosol] + Phosphate [cytosol]
   Genes: WP_025163663.1 and WP_025165702.1 and WP_025167692.1

21. D-glucuronate transport via proton symport, reversible
   D-Glucuronate [extracellular space] + H+ [extracellular space] <-> D-Glucuronate [cytosol] + H+ [cytosol]
   Genes: WP_025165003.1

22. L-glutamate transport via ABC system, EC 3.6.3.21
   ATP [cytosol] + H2O [cytosol] + L-Glutamate [extracellular space] -> ADP [cytosol] + L-Glutamate [cytosol] + H+ [cytosol] + Phosphate [cytosol]
   Genes: WP_025164826.1 and WP_025164827.1

23. L glutamate transport via proton symport  reversible
   L-Glutamate [extracellular space] + H+ [extracellular space] <-> L-Glutamate [cytosol] + H+ [cytosol]
   Genes: WP_025163802.1 or WP_029866538.1

24. Na+/glutamate symport
   L-Glutamate [extracellular space] + Sodium [extracellular space] -> L-Glutamate [cytosol] + Sodium [cytosol]
   Genes: WP_025163802.1 or WP_029866538.1

25. Glycine transport via ABC system
   ATP [cytosol] + H2O [cytosol] + Glycine [periplasm] -> ADP [cytosol] + Glycine [cytosol] + H+ [cytosol] + Phosphate [cytosol]
   Genes: WP_025165017.1 and WP_025165018.1 and WP_025165019.1 and WP_025165020.1

26. Glycine betaine transport via ABC system
   ATP [cytosol] + H2O [cytosol] + Glycine betaine [extracellular space] -> ADP [cytosol] + Glycine betaine [cytosol] + H+ [cytosol] + Phosphate [cytosol]
   Genes: (WP_025163345.1 and WP_025163347.1 and WP_025166039.1) or (WP_025164381.1 and WP_025164382.1 and WP_025164383.1 and WP_025164384.1)

27. Glycine betaine transport via proton symport, reversible
   Glycine betaine [extracellular space] + H+ [extracellular space] <-> Glycine betaine [cytosol] + H+ [cytosol]
   Genes: WP_025167283.1 or WP_083491677.1

28. Hexadecanoate transport via proton symport
   H+ [periplasm] + Hexadecanoate (n-C16:0) [periplasm] -> H+ [cytosol] + Hexadecanoate (n-C16:0) [cytosol]
   Genes: WP_025167410.1 or WP_029866544.1

29. Mercury transport
   Hg2+ [extracellular space] <-> Hg2+ [cytosol]
   Genes: WP_025167561.1

30. L-histidine transport via ABC system, EC 3.6.3.21
   ATP [cytosol] + H2O [cytosol] + L-Histidine [extracellular space] -> ADP [cytosol] + H+ [cytosol] + L-Histidine [cytosol] + Phosphate [cytosol]
   Genes: WP_025166608.1 and WP_025166609.1 and WP_025166610.1 and WP_025166611.1

31. Ydroxyphenylacetate transport in via proton symporter
   H+ [extracellular space] + 4-Hydroxyphenylacetate [extracellular space] <-> H+ [cytosol] + 4-Hydroxyphenylacetate [cytosol]

32. L isoleucine reversible transport via proton symport
   H+ [extracellular space] + L-Isoleucine [extracellular space] <-> H+ [cytosol] + L-Isoleucine [cytosol]
   Genes: WP_025166254.1

33. Inosine transport in via proton symport
   H+ [extracellular space] + Inosine [extracellular space] -> H+ [cytosol] + Inosine [cytosol]
   Genes: WP_025164399.1

34. Potassium transport via uniport (facilitated diffusion)
   Potassium [extracellular space] -> Potassium [cytosol]
   Genes: WP_025165633.1

35. L leucine reversible transport via proton symport
   H+ [extracellular space] + L-Leucine [extracellular space] <-> H+ [cytosol] + L-Leucine [cytosol]
   Genes: WP_025166254.1

36. L-leucine transport in via sodium symport
   L-Leucine [periplasm] + Sodium [periplasm] <-> L-Leucine [cytosol] + Sodium [cytosol]
   Genes: WP_025166254.1

37. L lysine transport out via proton antiport reversible
   L-Lysine [cytosol] + H+ [extracellular space] -> H+ [cytosol] + L-Lysine [extracellular space]
   Genes: WP_025164788.1

38. Malate HNa lactate antiporter
   L-Lactate [cytosol] + Sodium [cytosol] + 2 H+ [extracellular space] + L-Malate [extracellular space] -> 2 H+ [cytosol] + L-Malate [cytosol] + L-Lactate [extracellular space] + Sodium [extracellular space]
   Genes: WP_025165164.1

39. L malate reversible transport via proton symport
   H+ [extracellular space] + L-Malate [extracellular space] <-> H+ [cytosol] + L-Malate [cytosol]
   Genes: WP_025163802.1

40. MALTHPabc
   ATP [cytosol] + H2O [cytosol] + Maltoheptaose [extracellular space] -> ADP [cytosol] + H+ [cytosol] + Maltoheptaose [cytosol] + Phosphate [cytosol]
   Genes: WP_025163663.1 and WP_025165702.1 and WP_025167692.1

41. L-methionine transport via ABC system
   ATP [cytosol] + H2O [cytosol] + L-Methionine [extracellular space] -> ADP [cytosol] + H+ [cytosol] + L-Methionine [cytosol] + Phosphate [cytosol]
   Genes: WP_025163639.1 and WP_025163640.1 and WP_025163641.1

42. L methionine S oxide transport via ABC system
   ATP [cytosol] + H2O [cytosol] + L Methionine S oxide [extracellular space] -> ADP [cytosol] + H+ [cytosol] + Phosphate [cytosol] + L Methionine S oxide [cytosol]
   Genes: WP_025163639.1 and WP_025163640.1 and WP_025163641.1

43. Magnesium transport in/out via permease (no H+)
   Magnesium [extracellular space] -> Magnesium [cytosol]
   Genes: WP_025163279.1 or WP_025165380.1 or WP_025165796.1

44. NADH: quinone oxidoreductas, NQR-type
   4 H+ [cytosol] + Sodium [cytosol] + NADH [cytosol] + Ubiquinone-8 [cytosol] -> NAD+ [cytosol] + Ubiquinol-8 [cytosol] + 3 H+ [periplasm] + Sodium [periplasm]
   Genes: WP_025167388.1 and WP_025167389.1 and WP_025167390.1 and WP_025167391.1 and WP_025167392.1 and WP_043302001.1

45. Sodium proton antiporter (H:NA is 2)
   Sodium [cytosol] + 2 H+ [extracellular space] -> 2 H+ [cytosol] + Sodium [extracellular space]
   Genes: WP_025166357.1

46. Ammonia ireversible transport (periplasm)
   H+ [periplasm] + Ammonium [periplasm] -> H+ [cytosol] + Ammonium [cytosol]
   Genes: WP_025163964.1 or WP_025164558.1

47. Nitrate transport in via proton symport
   H+ [extracellular space] + Nitrate [extracellular space] -> H+ [cytosol] + Nitrate [cytosol]
   Genes: WP_025165738.1

48. O-antigen unit (O5) translocase
   H+ [periplasm] + Undecaprenyl diphosphate galactose-rhamnose-mannose-abequose-acetyl [cytosol] -> H+ [cytosol] + Undecaprenyl diphosphate galactose-rhamnose-mannose-abequose-acetyl [periplasm]

49. O-antigen unit (O5) translocase
   Undecaprenyl diphosphate galactose-rhamnose-mannose-abequose-acetyl [periplasm] -> Undecaprenyl diphosphate galactose-rhamnose-mannose-abequose-acetyl [extracellular space]

50. Octadecanoate transport via proton symport
   H+ [periplasm] + Octadecanoate (n-C18:0) [periplasm] -> H+ [cytosol] + Octadecanoate (n-C18:0) [cytosol]
   Genes: WP_025167560.1

51. Octadecenoate transport via proton symport
   H+ [periplasm] + Octadecenoate (n-C18:1) [periplasm] -> H+ [cytosol] + Octadecenoate (n-C18:1) [cytosol]
   Genes: WP_025167560.1

52. Phosphate transport via ABC system, EC 3.6.3.27
   ATP [cytosol] + H2O [cytosol] + Phosphate [extracellular space] -> ADP [cytosol] + H+ [cytosol] + 2 Phosphate [cytosol]
   Genes: WP_051394190.1

53. Phosphate transport in/out via three Na+ symporter
   3 Sodium [extracellular space] + Phosphate [extracellular space] -> 3 Sodium [cytosol] + Phosphate [cytosol]
   Genes: WP_025163600.1

54. L-proline transport via ABC system
   ATP [cytosol] + H2O [cytosol] + L-Proline [extracellular space] -> ADP [cytosol] + H+ [cytosol] + Phosphate [cytosol] + L-Proline [cytosol]
   Genes: (WP_025163345.1 and WP_025163347.1 and WP_025166039.1) or (WP_025165155.1 and WP_025165156.1 and WP_025165157.1)

55. Putrescine transport via ABC system, EC 3.6.3.31
   ATP [cytosol] + H2O [cytosol] + Putrescine [extracellular space] -> ADP [cytosol] + H+ [cytosol] + Phosphate [cytosol] + Putrescine [cytosol]
   Genes: WP_025165118.1 and WP_025165119.1 and WP_025165120.1 and WP_025165121.1

56. Ferredoxin:NAD oxidoreductase ( 2 protons traslocation)
   3 H+ [cytosol] + NAD+ [cytosol] + Ferredoxin (reduced form 4:2) [cytosol] -> NADH [cytosol] + 2 H+ [extracellular space] + Ferredoxin (oxidized form 4:2) [cytosol]
   Genes: WP_025165936.1 and WP_025165937.1 and WP_025165938.1 and WP_025165939.1 and WP_025165941.1 and WP_029866362.1

57. Sulfate transport in via proton symport
   H+ [extracellular space] + Sulfate [extracellular space] -> H+ [cytosol] + Sulfate [cytosol]
   Genes: WP_025164389.1 or WP_025165000.1 or WP_029866054.1

58. Spermidine transport via ABC system, EC 3.6.3.31
   ATP [cytosol] + H2O [cytosol] + Spermidine [extracellular space] -> ADP [cytosol] + H+ [cytosol] + Phosphate [cytosol] + Spermidine [cytosol]
   Genes: WP_025165118.1 and WP_025165119.1 and WP_025165120.1 and WP_025165121.1

59. Sulfur diffusion
   Sulfur [extracellular space] <-> Sulfur [cytosol]
   Genes: none (spontaneous)

60. Taurine transport via ABC system, EC 3.6.3.36
   ATP [cytosol] + H2O [cytosol] + Taurine [extracellular space] -> ADP [cytosol] + H+ [cytosol] + Phosphate [cytosol] + Taurine [cytosol]
   Genes: WP_025164926.1 and WP_043301846.1 and WP_051394211.1

61. Trehalose transport via PEP:Pyr PTS, EC 2.7.1.69
   Phosphoenolpyruvate [cytosol] + Trehalose [extracellular space] -> Pyruvate [cytosol] + Alpha,alpha'-Trehalose 6-phosphate [cytosol]

62. Uracil transport in via proton symport
   H+ [extracellular space] + Uracil [extracellular space] -> H+ [cytosol] + Uracil [cytosol]
   Genes: WP_025163385.1

63. L valine reversible transport via proton symport
   H+ [extracellular space] + L-Valine [extracellular space] <-> H+ [cytosol] + L-Valine [cytosol]
   Genes: WP_025166254.1

64. Xanthine transport in via proton symport
   H+ [extracellular space] + Xanthine [extracellular space] -> H+ [cytosol] + Xanthine [cytosol]
   Genes: WP_025163329.1 or WP_029866410.1

65. D-xylose transport via ABC system
   ATP [cytosol] + H2O [cytosol] + D-Xylose [extracellular space] -> ADP [cytosol] + H+ [cytosol] + Phosphate [cytosol] + D-Xylose [cytosol]
   Genes: WP_025163663.1 and WP_025165702.1 and WP_025167692.1

66. Zinc transport out via antiport
   Zinc [cytosol] + H+ [extracellular space] + Potassium [extracellular space] -> H+ [cytosol] + Potassium [cytosol] + Zinc [extracellular space]
   Genes: WP_025164993.1

Genes: WP_025166951.1, WP_025164399.1, WP_025163664.1, WP_025163802.1, WP_025164993.1, WP_025164381.1, WP_025164382.1, WP_025164383.1, WP_025164384.1, WP_025167276.1, WP_025166210.1, WP_025167563.1, WP_025163408.1, WP_025163791.1, WP_025164868.1, WP_025165216.1, WP_025167647.1, WP_025166063.1, WP_025167264.1, WP_025166694.1, WP_025166946.1, WP_025166948.1, WP_025165003.1, WP_025163663.1, WP_025165702.1, WP_025167692.1, WP_025164826.1, WP_025164827.1, WP_029866538.1, WP_025165017.1, WP_025165018.1, WP_025165019.1, WP_025165020.1, WP_025163345.1, WP_025163347.1, WP_025166039.1, WP_025167283.1, WP_083491677.1, WP_025167410.1, WP_029866544.1, WP_025167561.1, WP_025166608.1, WP_025166609.1, WP_025166610.1, WP_025166611.1, WP_025166254.1, WP_025165633.1, WP_025164788.1, WP_025165164.1, WP_025163639.1, WP_025163640.1, WP_025163641.1, WP_025163279.1, WP_025165380.1, WP_025165796.1, WP_025167388.1, WP_025167389.1, WP_025167390.1, WP_025167391.1, WP_025167392.1, WP_043302001.1, WP_025166357.1, WP_025163964.1, WP_025164558.1, WP_025165738.1, WP_025167560.1, WP_051394190.1, WP_025163600.1, WP_025165155.1, WP_025165156.1, WP_025165157.1, WP_025165118.1, WP_025165119.1, WP_025165120.1, WP_025165121.1, WP_025165936.1, WP_025165937.1, WP_025165938.1, WP_025165939.1, WP_025165941.1, WP_029866362.1, WP_025164389.1, WP_025165000.1, WP_029866054.1, WP_025164926.1, WP_043301846.1, WP_051394211.1, WP_025163385.1, WP_025163329.1, WP_029866410.1